Organism: Denitratisoma oestradiolicum DSM 16959, genome GCF_902813185.1 (Betaproteobacteria); 2 of 11 orthologous groups of one pathway present.

- SsnA, Cytosine deaminase (COG0402; EC 3.5.4.1): DENOEST_RS13270 (WP_197970618.1, 459 aa)
  cytosine + H2O + H(+) = uracil + NH4(+)
- NrdA, Ribonucleotide reductase alpha subunit (COG0209; EC 1.17.4.1): DENOEST_RS10810 (WP_145772247.1, 960 aa)
  a 2'-deoxyribonucleoside 5'-diphosphate + [thioredoxin]-disulfide + H2O = a ribonucleoside 5'-diphosphate + [thioredoxin]-dithiol
Not found in this genome: Cdd (COG0295), Upp (COG0035), PyrR (COG2065), Udk (COG0572), DeoA (COG0213), NrdB (COG0208), Tdk (COG1435), Udp (COG2820), URH1 (COG1957)

Pathway or system: Pyrimidine salvage.
